Organism: Kluyvera cryocrescens. Proteins placed by automatic annotation (unreviewed entries).

Other members. Genes: hypC (NCTC12993_02695, A0A2X3E5V4)

Pathway: [NiFe] hydrogenase maturation (protein modification) in Kluyvera cryocrescens.
